Pathway: Biofilm formation - Pseudomonas aeruginosa - Aquipseudomonas campi
KEGG pathway pcam02025
Organism: Aquipseudomonas campi (Prokaryotes > Bacteria > other Gammaproteobacteria > Aquipseudomonas)
Projected from a reference pathway through KEGG orthologs, so not all of it need apply to this organism.
Class: Cellular Processes > Cellular community - prokaryotes

Interactions and regulation (reference wiring, genes placed by orthology):
  Key: -> activation, -| inhibition, => induced expression, =| repressed expression, --- binding, -+- dissociation, ..> indirect effect, -/- lost interaction, ... state change.
  the complex of HNE05_16770 [chpC] + HNE05_16795 [pilI] + HNE05_16790 [pilJ] + HNE05_16780 [chpA] -> pilH; pilG (phosphorylation)
  pilG -> HNE05_19610 [adenylate cyclase]/HNE05_04125 [adenylate cyclase]
  HNE05_19610 [adenylate cyclase]/HNE05_04125 [adenylate cyclase] is linked to crp/HNE05_17145 [crp] via 3',5'-Cyclic AMP
  crp/HNE05_17145 [crp] =| HNE05_06695 [flrA]
  pilH -| HNE05_19610 [adenylate cyclase]/HNE05_04125 [adenylate cyclase]
  HNE05_09415 [sagS] -> HNE05_06750 [hptB] (phosphorylation)
  HNE05_06750 [hptB] -> HNE05_06745 [hsbR] (phosphorylation)
  HNE05_06745 [hsbR] -| HNE05_06740 [hsbA] (phosphorylation)
  HNE05_06740 [hsbA] -| flgM
  flgM -| HNE05_06820 [fliA]
  HNE05_08525 [two-component system, sensor histidine kinase] -> HNE05_06750 [hptB] (phosphorylation)
  HNE05_14775 [ladS] -> HNE05_03950 [barA]
  HNE05_03950 [barA] -> uvrY (phosphorylation)
  csrA =| tssM group (tssM, tssK, tssB, tssC, tssG, tssH, HNE05_18045 [stp1], HNE05_18400 [hcp]); HNE05_08245 [pslA]/HNE05_07130 [algA]/HNE05_08200 [pslD]
  csrA -| HNE05_03490 [sadC]/HNE05_06490 [sadC] (indirect effect)
  HNE05_02100 [retS] -| HNE05_03950 [barA]
  3',5'-Cyclic diGMP -> HNE05_19960 [alg44]; HNE05_15285 [fimX]
  3',5'-Cyclic diGMP -| HNE05_06695 [flrA]
  3',5'-Cyclic diGMP is linked to HNE05_15280 [fimW]/HNE05_12030 [fimW] (relation type not given)
  HNE05_06695 [flrA] =| HNE05_08245 [pslA]/HNE05_07130 [algA]/HNE05_08200 [pslD]

Genes:
  HNE05_16790: type IV pili methyl-accepting chemotaxis transducer N-terminal domain-containing protein [K02660]
  HNE05_16795: chemotaxis protein CheW [K02659]
  HNE05_16780: Hpt domain-containing protein [K06596]
  HNE05_16770: chemotaxis protein CheW [K06598]
  pilH (HNE05_16800): twitching motility response regulator PilH [K02658]
  pilG (HNE05_16805): twitching motility response regulator PilG [K02657]
  HNE05_19610: adenylate/guanylate cyclase domain-containing protein [K01768; EC 4.6.1.1]
  HNE05_04125: adenylate cyclase [K01768; EC 4.6.1.1]
  cpdA (HNE05_00800): 3',5'-cyclic-AMP phosphodiesterase [K03651; EC 3.1.4.53]
  HNE05_17145: Crp/Fnr family transcriptional regulator [K10914]
  crp (HNE05_20335): cAMP-activated global transcriptional regulator CRP [K10914]
  HNE05_06695: sigma-54-dependent Fis family transcriptional regulator [K10941]
  HNE05_20315: anthranilate synthase component I [K01657; EC 4.1.3.27]
  HNE05_20320: aminodeoxychorismate/anthranilate synthase component II [K01658; EC 4.1.3.27]
  HNE05_03950: response regulator [K07678; EC 2.7.13.3]
  HNE05_14775: response regulator [K20971]
  HNE05_02100: response regulator [K20972]
  uvrY (HNE05_08690): UvrY/SirA/GacA family response regulator transcription factor [K07689]
  csrA (HNE05_05385): carbon storage regulator CsrA [K03563]
  HNE05_09415: response regulator [K20973; EC 2.7.13.3]
  HNE05_08525: response regulator [K20974; EC 2.7.13.3]
  HNE05_06750: Hpt domain-containing protein [K20976]
  HNE05_06745: fused response regulator/phosphatase [K20977]
  HNE05_06740: STAS domain-containing protein [K20978]
  flgM (HNE05_06550): flagellar biosynthesis anti-sigma factor FlgM [K02398]
  HNE05_06820: RNA polymerase sigma factor FliA [K02405]
  HNE05_18045: serine/threonine-protein phosphatase [K11915; EC 3.1.3.16]
  tssM (HNE05_18050): type VI secretion system membrane subunit TssM [K11891]
  tssK (HNE05_18060): type VI secretion system baseplate subunit TssK [K11893]
  tssB (HNE05_18125): type VI secretion system contractile sheath small subunit [K11901]
  tssC (HNE05_18120): type VI secretion system contractile sheath large subunit [K11900]
  HNE05_18400: Hcp family type VI secretion system effector [K11903]
  tssG (HNE05_18090): type VI secretion system baseplate subunit TssG [K11895]
  tssH (HNE05_18085): type VI secretion system ATPase TssH [K11907]
  HNE05_03490: GGDEF domain-containing protein [K21019; EC 2.7.7.65]
  HNE05_06490: GGDEF domain-containing protein [K21019; EC 2.7.7.65]
  HNE05_02740: EAL domain-containing protein [K21024; EC 3.1.4.52]
  HNE05_08245: exopolysaccharide biosynthesis polyprenyl glycosylphosphotransferase [K20997]
  HNE05_07130: mannose-1-phosphate guanylyltransferase/mannose-6-phosphate isomerase [K16011; EC 2.7.7.13, 5.3.1.8]
  HNE05_08200: polysaccharide export protein [K20987]
  HNE05_19960: PilZ domain-containing protein [K19291; EC 2.4.1.33]
  HNE05_15285: EAL domain-containing protein [K21025]
  HNE05_15280: molecular chaperone [K23127]
  HNE05_12030: PilZ domain-containing protein [K23127]
